Organism: Hordeum vulgare
Source: MapMan bin assignment (PLAZA 5.0)

Fatty acid biosynthesis (177):
Horvu_MOREX_1H01G083700 Horvu_MOREX_1H01G100000 Horvu_MOREX_1H01G151100 Horvu_MOREX_1H01G191600 Horvu_MOREX_1H01G197000 Horvu_MOREX_1H01G254300 Horvu_MOREX_1H01G258800 Horvu_MOREX_1H01G284500 Horvu_MOREX_1H01G302800 Horvu_MOREX_1H01G346000 Horvu_MOREX_1H01G364100 Horvu_MOREX_1H01G439700 Horvu_MOREX_1H01G505000 Horvu_MOREX_1H01G532000 Horvu_MOREX_1H01G549700 Horvu_MOREX_1H01G557000 Horvu_MOREX_1H01G557200 Horvu_MOREX_1H01G559100 Horvu_MOREX_1H01G579200 Horvu_MOREX_1H01G586400 Horvu_MOREX_2H01G007300 Horvu_MOREX_2H01G044200 Horvu_MOREX_2H01G061200 Horvu_MOREX_2H01G077700 Horvu_MOREX_2H01G078300
Horvu_MOREX_2H01G087700 Horvu_MOREX_2H01G154300 Horvu_MOREX_2H01G154400 Horvu_MOREX_2H01G207600 Horvu_MOREX_2H01G236600 Horvu_MOREX_2H01G282800 Horvu_MOREX_2H01G351100 Horvu_MOREX_2H01G407900 Horvu_MOREX_2H01G410700 Horvu_MOREX_2H01G430500 Horvu_MOREX_2H01G467200 Horvu_MOREX_2H01G504500 Horvu_MOREX_2H01G504900 Horvu_MOREX_2H01G514000 Horvu_MOREX_2H01G540200 Horvu_MOREX_2H01G610800 Horvu_MOREX_2H01G699600 Horvu_MOREX_2H01G699700 Horvu_MOREX_2H01G715200 Horvu_MOREX_2H01G763700 Horvu_MOREX_3H01G071000 Horvu_MOREX_3H01G080600 Horvu_MOREX_3H01G080800 Horvu_MOREX_3H01G081000 Horvu_MOREX_3H01G125300
Horvu_MOREX_3H01G165300 Horvu_MOREX_3H01G171400 Horvu_MOREX_3H01G258900 Horvu_MOREX_3H01G351600 Horvu_MOREX_3H01G361500 Horvu_MOREX_3H01G409400 Horvu_MOREX_3H01G418700 Horvu_MOREX_3H01G424300 Horvu_MOREX_3H01G427800 Horvu_MOREX_3H01G442600 Horvu_MOREX_3H01G487300 Horvu_MOREX_3H01G568500 Horvu_MOREX_3H01G577100 Horvu_MOREX_3H01G586200 Horvu_MOREX_3H01G608500 Horvu_MOREX_3H01G646100 Horvu_MOREX_3H01G702400 Horvu_MOREX_3H01G714200 Horvu_MOREX_4H01G008100 Horvu_MOREX_4H01G008600 Horvu_MOREX_4H01G008700 Horvu_MOREX_4H01G009000 Horvu_MOREX_4H01G020900 Horvu_MOREX_4H01G037200 Horvu_MOREX_4H01G165800
Horvu_MOREX_4H01G186800 Horvu_MOREX_4H01G195700 Horvu_MOREX_4H01G242100 Horvu_MOREX_4H01G254600 Horvu_MOREX_4H01G302600 Horvu_MOREX_4H01G309900 Horvu_MOREX_4H01G336500 Horvu_MOREX_4H01G354300 Horvu_MOREX_4H01G380500 Horvu_MOREX_4H01G421200 Horvu_MOREX_4H01G426300 Horvu_MOREX_4H01G447900 Horvu_MOREX_5H01G008200 Horvu_MOREX_5H01G039400 Horvu_MOREX_5H01G138400 Horvu_MOREX_5H01G161400 Horvu_MOREX_5H01G210500 Horvu_MOREX_5H01G215000 Horvu_MOREX_5H01G244000 Horvu_MOREX_5H01G263900 Horvu_MOREX_5H01G268700 Horvu_MOREX_5H01G294000 Horvu_MOREX_5H01G321000 Horvu_MOREX_5H01G343500 Horvu_MOREX_5H01G349600
Horvu_MOREX_5H01G393600 Horvu_MOREX_5H01G445700 Horvu_MOREX_5H01G472300 Horvu_MOREX_5H01G472400 Horvu_MOREX_5H01G490500 Horvu_MOREX_5H01G495100 Horvu_MOREX_5H01G546700 Horvu_MOREX_5H01G570100 Horvu_MOREX_5H01G653700 Horvu_MOREX_5H01G672000 Horvu_MOREX_5H01G695700 Horvu_MOREX_5H01G721700 Horvu_MOREX_5H01G722000 Horvu_MOREX_5H01G730600 Horvu_MOREX_5H01G736000 Horvu_MOREX_5H01G743500 Horvu_MOREX_6H01G032700 Horvu_MOREX_6H01G132600 Horvu_MOREX_6H01G183600 Horvu_MOREX_6H01G220900 Horvu_MOREX_6H01G246100 Horvu_MOREX_6H01G298900 Horvu_MOREX_6H01G318000 Horvu_MOREX_6H01G364300 Horvu_MOREX_6H01G431100
Horvu_MOREX_6H01G431700 Horvu_MOREX_6H01G431900 Horvu_MOREX_6H01G452800 Horvu_MOREX_6H01G515300 Horvu_MOREX_6H01G569900 Horvu_MOREX_6H01G577100 Horvu_MOREX_6H01G602000 Horvu_MOREX_6H01G603700 Horvu_MOREX_7H01G011800 Horvu_MOREX_7H01G011900 Horvu_MOREX_7H01G035400 Horvu_MOREX_7H01G082900 Horvu_MOREX_7H01G083000 Horvu_MOREX_7H01G090300 Horvu_MOREX_7H01G095700 Horvu_MOREX_7H01G110400 Horvu_MOREX_7H01G110600 Horvu_MOREX_7H01G111000 Horvu_MOREX_7H01G111100 Horvu_MOREX_7H01G111200 Horvu_MOREX_7H01G111300 Horvu_MOREX_7H01G111900 Horvu_MOREX_7H01G112000 Horvu_MOREX_7H01G112500 Horvu_MOREX_7H01G114700
Horvu_MOREX_7H01G114800 Horvu_MOREX_7H01G117300 Horvu_MOREX_7H01G117900 Horvu_MOREX_7H01G125900 Horvu_MOREX_7H01G170200 Horvu_MOREX_7H01G183300 Horvu_MOREX_7H01G208300 Horvu_MOREX_7H01G227200 Horvu_MOREX_7H01G242600 Horvu_MOREX_7H01G243000 Horvu_MOREX_7H01G243100 Horvu_MOREX_7H01G243300 Horvu_MOREX_7H01G266500 Horvu_MOREX_7H01G266600 Horvu_MOREX_7H01G266700 Horvu_MOREX_7H01G266900 Horvu_MOREX_7H01G348800 Horvu_MOREX_7H01G492000 Horvu_MOREX_7H01G493000 Horvu_MOREX_7H01G495900 Horvu_MOREX_7H01G569300 Horvu_MOREX_7H01G602100 Horvu_MOREX_7H01G643900 Horvu_MOREX_7H01G680400 Horvu_MOREX_7H01G705400
Horvu_MOREX_Un01G016600 Horvu_MOREX_Un01G066700

Glycerolipid biosynthesis (97):
Horvu_MOREX_1H01G018600, Horvu_MOREX_1H01G114500, Horvu_MOREX_1H01G198200, Horvu_MOREX_1H01G214300, Horvu_MOREX_1H01G280100, Horvu_MOREX_1H01G316800, Horvu_MOREX_1H01G321200, Horvu_MOREX_1H01G322700, Horvu_MOREX_1H01G353400, Horvu_MOREX_1H01G366100, Horvu_MOREX_1H01G376500, Horvu_MOREX_1H01G418900, Horvu_MOREX_1H01G430900, Horvu_MOREX_1H01G465200, Horvu_MOREX_1H01G470500, Horvu_MOREX_1H01G505800, Horvu_MOREX_1H01G520700, Horvu_MOREX_1H01G536300, Horvu_MOREX_1H01G546000, Horvu_MOREX_2H01G156500, Horvu_MOREX_2H01G299900, Horvu_MOREX_2H01G445300, Horvu_MOREX_2H01G672900, Horvu_MOREX_2H01G721700, Horvu_MOREX_2H01G727100,
Horvu_MOREX_3H01G020600, Horvu_MOREX_3H01G054900, Horvu_MOREX_3H01G071100, Horvu_MOREX_3H01G133800, Horvu_MOREX_3H01G190900, Horvu_MOREX_3H01G264100, Horvu_MOREX_3H01G310300, Horvu_MOREX_3H01G332000, Horvu_MOREX_3H01G356400, Horvu_MOREX_3H01G380800, Horvu_MOREX_3H01G384100, Horvu_MOREX_3H01G404000, Horvu_MOREX_3H01G407200, Horvu_MOREX_3H01G421400, Horvu_MOREX_3H01G438500, Horvu_MOREX_3H01G465900, Horvu_MOREX_3H01G471800, Horvu_MOREX_3H01G474000, Horvu_MOREX_3H01G477200, Horvu_MOREX_3H01G488400, Horvu_MOREX_3H01G522000, Horvu_MOREX_3H01G523600, Horvu_MOREX_3H01G638500, Horvu_MOREX_3H01G676600, Horvu_MOREX_3H01G688700,
Horvu_MOREX_4H01G069300, Horvu_MOREX_4H01G159800, Horvu_MOREX_4H01G311300, Horvu_MOREX_4H01G316100, Horvu_MOREX_4H01G429900, Horvu_MOREX_4H01G433800, Horvu_MOREX_4H01G532700, Horvu_MOREX_4H01G539300, Horvu_MOREX_5H01G126600, Horvu_MOREX_5H01G140800, Horvu_MOREX_5H01G170300, Horvu_MOREX_5H01G180700, Horvu_MOREX_5H01G196700, Horvu_MOREX_5H01G251000, Horvu_MOREX_5H01G280700, Horvu_MOREX_5H01G305700, Horvu_MOREX_5H01G323800, Horvu_MOREX_5H01G350900, Horvu_MOREX_5H01G357400, Horvu_MOREX_5H01G423500, Horvu_MOREX_5H01G470300, Horvu_MOREX_5H01G685500, Horvu_MOREX_5H01G697000, Horvu_MOREX_5H01G711200, Horvu_MOREX_6H01G044800,
Horvu_MOREX_6H01G083600, Horvu_MOREX_6H01G097200, Horvu_MOREX_6H01G208300, Horvu_MOREX_6H01G264900, Horvu_MOREX_6H01G332200, Horvu_MOREX_6H01G377300, Horvu_MOREX_6H01G389900, Horvu_MOREX_6H01G416100, Horvu_MOREX_6H01G428300, Horvu_MOREX_6H01G433000, Horvu_MOREX_6H01G526500, Horvu_MOREX_7H01G036600, Horvu_MOREX_7H01G070900, Horvu_MOREX_7H01G110200, Horvu_MOREX_7H01G188200, Horvu_MOREX_7H01G279600, Horvu_MOREX_7H01G390300, Horvu_MOREX_7H01G473000, Horvu_MOREX_7H01G511200, Horvu_MOREX_7H01G528600, Horvu_MOREX_7H01G546700, Horvu_MOREX_7H01G563800

Galactolipid and sulfolipid biosynthesis (15):
Horvu_MOREX_4H01G188100, Horvu_MOREX_1H01G453800, Horvu_MOREX_2H01G443600, Horvu_MOREX_4H01G336800, Horvu_MOREX_4H01G218600, Horvu_MOREX_4H01G385200, Horvu_MOREX_1H01G460400, Horvu_MOREX_4H01G139300, Horvu_MOREX_3H01G060700, Horvu_MOREX_1H01G359300, Horvu_MOREX_2H01G390300, Horvu_MOREX_6H01G551700, Horvu_MOREX_4H01G113800, Horvu_MOREX_5H01G370700, Horvu_MOREX_4H01G333100

Sphingolipid biosynthesis (35):
Horvu_MOREX_1H01G468300, Horvu_MOREX_4H01G349400, Horvu_MOREX_3H01G525900, Horvu_MOREX_5H01G334900, Horvu_MOREX_2H01G541800, Horvu_MOREX_5H01G644900, Horvu_MOREX_2H01G582200, Horvu_MOREX_1H01G301500, Horvu_MOREX_2H01G565300, Horvu_MOREX_4H01G305500, Horvu_MOREX_5H01G316100, Horvu_MOREX_4H01G045500, Horvu_MOREX_6H01G346300, Horvu_MOREX_6H01G371600, Horvu_MOREX_5H01G021000, Horvu_MOREX_6H01G413900, Horvu_MOREX_3H01G602100, Horvu_MOREX_5H01G596000, Horvu_MOREX_5H01G324900, Horvu_MOREX_7H01G213800, Horvu_MOREX_5H01G324600, Horvu_MOREX_7H01G407900, Horvu_MOREX_4H01G026500, Horvu_MOREX_2H01G555400, Horvu_MOREX_5H01G325000,
Horvu_MOREX_5H01G604900, Horvu_MOREX_4H01G338100, Horvu_MOREX_2H01G189800, Horvu_MOREX_6H01G446800, Horvu_MOREX_3H01G350100, Horvu_MOREX_6H01G470500, Horvu_MOREX_5H01G321500, Horvu_MOREX_7H01G573400, Horvu_MOREX_3H01G547900, Horvu_MOREX_1H01G515600

Phytosterol biosynthesis (49):
Horvu_MOREX_1H01G544100, Horvu_MOREX_4H01G476900, Horvu_MOREX_5H01G684200, Horvu_MOREX_3H01G509600, Horvu_MOREX_5H01G562500, Horvu_MOREX_4H01G477100, Horvu_MOREX_1H01G334400, Horvu_MOREX_5H01G378600, Horvu_MOREX_6H01G324600, Horvu_MOREX_7H01G729900, Horvu_MOREX_4H01G080100, Horvu_MOREX_2H01G302400, Horvu_MOREX_4H01G548500, Horvu_MOREX_5H01G648000, Horvu_MOREX_1H01G589700, Horvu_MOREX_7H01G000200, Horvu_MOREX_3H01G047400, Horvu_MOREX_3H01G650700, Horvu_MOREX_1H01G008900, Horvu_MOREX_1H01G037800, Horvu_MOREX_6H01G205200, Horvu_MOREX_6H01G460700, Horvu_MOREX_3H01G086000, Horvu_MOREX_7H01G208200, Horvu_MOREX_4H01G121500,
Horvu_MOREX_2H01G757800, Horvu_MOREX_4H01G122000, Horvu_MOREX_4H01G015800, Horvu_MOREX_4H01G498100, Horvu_MOREX_3H01G716900, Horvu_MOREX_2H01G073900, Horvu_MOREX_3H01G184200, Horvu_MOREX_2H01G071500, Horvu_MOREX_2H01G501500, Horvu_MOREX_2H01G019800, Horvu_MOREX_1H01G335500, Horvu_MOREX_4H01G156800, Horvu_MOREX_3H01G050400, Horvu_MOREX_7H01G713300, Horvu_MOREX_2H01G524300, Horvu_MOREX_2H01G071300, Horvu_MOREX_2H01G020000, Horvu_MOREX_3H01G345100, Horvu_MOREX_5H01G463700, Horvu_MOREX_4H01G179100, Horvu_MOREX_2H01G011900, Horvu_MOREX_7H01G168500, Horvu_MOREX_2H01G294500, Horvu_MOREX_4H01G223500

A biosynthesis (6):
Horvu_MOREX_2H01G388300, Horvu_MOREX_3H01G408400, Horvu_MOREX_3H01G432900, Horvu_MOREX_3H01G520000, Horvu_MOREX_4H01G375300, Horvu_MOREX_5H01G538600

Degradation (146):
Horvu_MOREX_7H01G413200, Horvu_MOREX_1H01G312900, Horvu_MOREX_3H01G536700, Horvu_MOREX_2H01G304100, Horvu_MOREX_4H01G295400, Horvu_MOREX_2H01G507900, Horvu_MOREX_5H01G373100, Horvu_MOREX_4H01G474900, Horvu_MOREX_7H01G544000, Horvu_MOREX_1H01G374900, Horvu_MOREX_5H01G500800, Horvu_MOREX_3H01G094800, Horvu_MOREX_1H01G528600, Horvu_MOREX_7H01G675100, Horvu_MOREX_1H01G416200, Horvu_MOREX_5H01G714800, Horvu_MOREX_5H01G505300, Horvu_MOREX_6H01G161500, Horvu_MOREX_2H01G595400, Horvu_MOREX_3H01G638500, Horvu_MOREX_7H01G526000, Horvu_MOREX_6H01G011100, Horvu_MOREX_5H01G047000, Horvu_MOREX_5H01G063300, Horvu_MOREX_3H01G345400,
Horvu_MOREX_3H01G031900, Horvu_MOREX_3H01G670300, Horvu_MOREX_3H01G344500, Horvu_MOREX_7H01G675400, Horvu_MOREX_2H01G251700, Horvu_MOREX_7H01G437300, Horvu_MOREX_5H01G686500, Horvu_MOREX_1H01G159300, Horvu_MOREX_7H01G129800, Horvu_MOREX_4H01G510500, Horvu_MOREX_2H01G605900, Horvu_MOREX_2H01G267400, Horvu_MOREX_4H01G161500, Horvu_MOREX_7H01G039100, Horvu_MOREX_4H01G079300, Horvu_MOREX_1H01G430900, Horvu_MOREX_5H01G013700, Horvu_MOREX_7H01G021800, Horvu_MOREX_3H01G030100, Horvu_MOREX_5H01G221900, Horvu_MOREX_6H01G585800, Horvu_MOREX_3H01G597000, Horvu_MOREX_7H01G544100, Horvu_MOREX_3H01G674000, Horvu_MOREX_3H01G166500,
Horvu_MOREX_4H01G347500, Horvu_MOREX_1H01G536500, Horvu_MOREX_7H01G438800, Horvu_MOREX_2H01G271000, Horvu_MOREX_2H01G122400, Horvu_MOREX_4H01G433900, Horvu_MOREX_3H01G473200, Horvu_MOREX_5H01G658300, Horvu_MOREX_1H01G536200, Horvu_MOREX_7H01G486100, Horvu_MOREX_6H01G108400, Horvu_MOREX_3H01G082500, Horvu_MOREX_7H01G021700, Horvu_MOREX_4H01G295300, Horvu_MOREX_1H01G241300, Horvu_MOREX_6H01G504700, Horvu_MOREX_5H01G593900, Horvu_MOREX_5H01G271000, Horvu_MOREX_3H01G185100, Horvu_MOREX_1H01G309100, Horvu_MOREX_3H01G443500, Horvu_MOREX_6H01G368200, Horvu_MOREX_7H01G325900, Horvu_MOREX_6H01G579500, Horvu_MOREX_2H01G300800,
Horvu_MOREX_1H01G143500, Horvu_MOREX_2H01G391100, Horvu_MOREX_5H01G549200, Horvu_MOREX_2H01G691800, Horvu_MOREX_3H01G166400, Horvu_MOREX_7H01G268900, Horvu_MOREX_3H01G091900, Horvu_MOREX_1H01G041600, Horvu_MOREX_1H01G113600, Horvu_MOREX_5H01G453000, Horvu_MOREX_7H01G195200, Horvu_MOREX_1H01G585800, Horvu_MOREX_5H01G013800, Horvu_MOREX_1H01G586100, Horvu_MOREX_2H01G710200, Horvu_MOREX_2H01G193200, Horvu_MOREX_3H01G377300, Horvu_MOREX_3H01G159000, Horvu_MOREX_5H01G343000, Horvu_MOREX_1H01G372600, Horvu_MOREX_3H01G097200, Horvu_MOREX_4H01G035200, Horvu_MOREX_3H01G477200, Horvu_MOREX_3H01G552700, Horvu_MOREX_3H01G674100,
Horvu_MOREX_1H01G585300, Horvu_MOREX_5H01G270700, Horvu_MOREX_1H01G146900, Horvu_MOREX_4H01G433200, Horvu_MOREX_4H01G079600, Horvu_MOREX_2H01G546500, Horvu_MOREX_5H01G589100, Horvu_MOREX_1H01G373100, Horvu_MOREX_3H01G030500, Horvu_MOREX_1H01G254600, Horvu_MOREX_2H01G658300, Horvu_MOREX_7H01G745300, Horvu_MOREX_1H01G399200, Horvu_MOREX_2H01G058800, Horvu_MOREX_1H01G078600, Horvu_MOREX_7H01G439200, Horvu_MOREX_3H01G229400, Horvu_MOREX_3H01G464900, Horvu_MOREX_7H01G271000, Horvu_MOREX_3H01G697700, Horvu_MOREX_3H01G344600, Horvu_MOREX_3H01G089300, Horvu_MOREX_3H01G665700, Horvu_MOREX_7H01G624800, Horvu_MOREX_5H01G714700,
Horvu_MOREX_7H01G203200, Horvu_MOREX_5H01G399500, Horvu_MOREX_3H01G397800, Horvu_MOREX_6H01G187300, Horvu_MOREX_7H01G157400, Horvu_MOREX_1H01G574000, Horvu_MOREX_1H01G352900, Horvu_MOREX_5H01G273100, Horvu_MOREX_4H01G099700, Horvu_MOREX_3H01G323500, Horvu_MOREX_5H01G603800, Horvu_MOREX_2H01G548600, Horvu_MOREX_3H01G329400, Horvu_MOREX_2H01G420200, Horvu_MOREX_4H01G041900, Horvu_MOREX_1H01G442300, Horvu_MOREX_1H01G167700, Horvu_MOREX_1H01G550400, Horvu_MOREX_4H01G341800, Horvu_MOREX_1H01G510900, Horvu_MOREX_4H01G170200

Trafficking (39):
Horvu_MOREX_1H01G000100 Horvu_MOREX_1H01G023000 Horvu_MOREX_1H01G214600 Horvu_MOREX_1H01G485900 Horvu_MOREX_1H01G527800 Horvu_MOREX_2H01G269300 Horvu_MOREX_2H01G307800 Horvu_MOREX_2H01G405000 Horvu_MOREX_2H01G490800 Horvu_MOREX_2H01G595900 Horvu_MOREX_2H01G628700 Horvu_MOREX_2H01G632700 Horvu_MOREX_3H01G224600 Horvu_MOREX_3H01G254900 Horvu_MOREX_3H01G494800 Horvu_MOREX_3H01G692000 Horvu_MOREX_4H01G131800 Horvu_MOREX_4H01G270000 Horvu_MOREX_4H01G276100 Horvu_MOREX_4H01G329300 Horvu_MOREX_4H01G508400 Horvu_MOREX_5H01G055900 Horvu_MOREX_5H01G174400 Horvu_MOREX_5H01G202700 Horvu_MOREX_5H01G288600
Horvu_MOREX_5H01G434200 Horvu_MOREX_5H01G494300 Horvu_MOREX_5H01G538900 Horvu_MOREX_5H01G554800 Horvu_MOREX_5H01G605400 Horvu_MOREX_6H01G207900 Horvu_MOREX_6H01G592700 Horvu_MOREX_7H01G218300 Horvu_MOREX_7H01G268200 Horvu_MOREX_7H01G282400 Horvu_MOREX_7H01G362500 Horvu_MOREX_7H01G509800 Horvu_MOREX_7H01G611800 Horvu_MOREX_7H01G649500

Droplet-associated activities (28):
Horvu_MOREX_3H01G416700, Horvu_MOREX_1H01G588100, Horvu_MOREX_2H01G601800, Horvu_MOREX_7H01G237700, Horvu_MOREX_2H01G419400, Horvu_MOREX_5H01G311700, Horvu_MOREX_2H01G128700, Horvu_MOREX_4H01G168000, Horvu_MOREX_3H01G645800, Horvu_MOREX_7H01G286100, Horvu_MOREX_4H01G378700, Horvu_MOREX_6H01G455600, Horvu_MOREX_1H01G141900, Horvu_MOREX_5H01G401400, Horvu_MOREX_3H01G413000, Horvu_MOREX_5H01G716300, Horvu_MOREX_2H01G419500, Horvu_MOREX_3H01G429100, Horvu_MOREX_2H01G537000, Horvu_MOREX_6H01G455900, Horvu_MOREX_2H01G536500, Horvu_MOREX_5H01G743800, Horvu_MOREX_4H01G035300, Horvu_MOREX_2H01G535500, Horvu_MOREX_5H01G487200,
Horvu_MOREX_2H01G536600, Horvu_MOREX_7H01G237900, Horvu_MOREX_5H01G076200

MapMan bin: Lipid metabolism
Identifier: 5
Child terms with annotated genes: Lipid metabolism > fatty acid biosynthesis (177); Lipid metabolism > glycerolipid biosynthesis (97); Lipid metabolism > galactolipid and sulfolipid biosynthesis (15); Lipid metabolism > sphingolipid biosynthesis (35); Lipid metabolism > phytosterol biosynthesis (49); Lipid metabolism > lipid A biosynthesis (6); Lipid metabolism > lipid degradation (146); Lipid metabolism > lipid trafficking (39); Lipid metabolism > lipid droplet-associated activities (28)
